Organism: Phreatobacter oligotrophus. Proteins placed by automatic annotation (unreviewed entries).

Sub-pathway: 2-amino-4-hydroxy-6-hydroxymethyl-7,8-dihydropteridine diphosphate from 7,8-dihydroneopterin triphosphate
Step 3 of 4: dihydroneopterin aldolase (EC 4.1.2.25). Genes: C8P69_102104 (A0A2T4ZFM1)
  7,8-dihydroneopterin = 6-hydroxymethyl-7,8-dihydropterin + glycolaldehyde [RHEA:10540]

Sub-pathway: 7,8-dihydrofolate from 2-amino-4-hydroxy-6-hydroxymethyl-7,8-dihydropteridine diphosphate and 4-aminobenzoate
Step 1 of 2: dihydropteroate synthase (EC 2.5.1.15). Genes: C8P69_102105 (A0A2T4ZFN2)
  (7,8-dihydropterin-6-yl)methyl diphosphate + 4-aminobenzoate = 7,8-dihydropteroate + diphosphate [RHEA:19949]
Step 2 of 2: tetrahydrofolate synthase (EC 6.3.2.17). Genes: C8P69_101119 (A0A2T4ZHJ2)
  (6S)-5,6,7,8-tetrahydrofolyl-(gamma-L-Glu)(n) + L-glutamate + ATP = (6S)-5,6,7,8-tetrahydrofolyl-(gamma-L-Glu)(n+1) + ADP + phosphate + H(+) [RHEA:10580]

Sub-pathway: 5,6,7,8-tetrahydrofolate from 7,8-dihydrofolate
Step 1 of 1: dihydrofolate reductase (EC 1.5.1.3). Genes: C8P69_102498 (A0A2T4ZGS0)
  (6S)-5,6,7,8-tetrahydrofolate + NADP(+) = 7,8-dihydrofolate + NADPH + H(+) [RHEA:15009]

Not placed at a step:
Other members. Genes: C8P69_102103 (A0A2T4ZFN4)

Pathway: tetrahydrofolate biosynthesis (cofactor biosynthesis) in Phreatobacter oligotrophus.
